Thhalv10006202m.g targets
Eutrema salsugineum, PlantRegMap

Method: promoter scan with the factor's binding motif, no further support

Genes with the motif in their promoter (387):
Thhalv10019638m.g, Thhalv10017453m.g, Thhalv10016608m.g, Thhalv10012830m.g, Thhalv10004316m.g, Thhalv10029107m.g, Thhalv10024073m.g, Thhalv10004984m.g, Thhalv10028226m.g, Thhalv10025441m.g, Thhalv10010660m.g, Thhalv10001819m.g, Thhalv10027757m.g, Thhalv10027638m.g, Thhalv10002334m.g, Thhalv10016717m.g, Thhalv10019901m.g, Thhalv10026433m.g, Thhalv10015446m.g, Thhalv10010231m.g, Thhalv10002944m.g, Thhalv10011030m.g, Thhalv10005252m.g, Thhalv10026054m.g, Thhalv10019861m.g,
Thhalv10002461m.g, Thhalv10029439m.g, Thhalv10023986m.g, Thhalv10026179m.g, Thhalv10015686m.g, Thhalv10015621m.g, Thhalv10005722m.g, Thhalv10027665m.g, Thhalv10027753m.g, Thhalv10001247m.g, Thhalv10029290m.g, Thhalv10009556m.g, Thhalv10017907m.g, Thhalv10013284m.g, Thhalv10020500m.g, Thhalv10021664m.g, Thhalv10024010m.g, Thhalv10015310m.g, Thhalv10015307m.g, Thhalv10014556m.g, Thhalv10026566m.g, Thhalv10021214m.g, Thhalv10024450m.g, Thhalv10006391m.g, Thhalv10020332m.g,
Thhalv10020373m.g, Thhalv10022341m.g, Thhalv10016249m.g, Thhalv10028053m.g, Thhalv10000130m.g, Thhalv10001278m.g, Thhalv10029282m.g, Thhalv10001849m.g, Thhalv10009301m.g, Thhalv10012062m.g, Thhalv10028199m.g, Thhalv10008361m.g, Thhalv10028382m.g, Thhalv10005690m.g, Thhalv10026902m.g, Thhalv10001242m.g, Thhalv10003287m.g, Thhalv10014979m.g, Thhalv10011725m.g, Thhalv10019254m.g, Thhalv10012544m.g, Thhalv10010225m.g, Thhalv10025812m.g, Thhalv10021151m.g, Thhalv10025867m.g,
Thhalv10009432m.g, Thhalv10014291m.g, Thhalv10001627m.g, Thhalv10027640m.g, Thhalv10006794m.g, Thhalv10007257m.g, Thhalv10009754m.g, Thhalv10021005m.g, Thhalv10013505m.g, Thhalv10017363m.g, Thhalv10023207m.g, Thhalv10019739m.g, Thhalv10003873m.g, Thhalv10006418m.g, Thhalv10015650m.g, Thhalv10012627m.g, Thhalv10019806m.g, Thhalv10023081m.g, Thhalv10026111m.g, Thhalv10025672m.g, Thhalv10025877m.g, Thhalv10019703m.g, Thhalv10027885m.g, Thhalv10003558m.g, Thhalv10015792m.g,
Thhalv10010427m.g, Thhalv10017665m.g, Thhalv10010343m.g, Thhalv10026229m.g, Thhalv10026167m.g, Thhalv10015713m.g, Thhalv10010931m.g, Thhalv10009030m.g, Thhalv10007239m.g, Thhalv10009921m.g, Thhalv10028141m.g, Thhalv10018053m.g, Thhalv10019882m.g, Thhalv10000121m.g, Thhalv10012224m.g, Thhalv10019046m.g, Thhalv10000059m.g, Thhalv10006481m.g, Thhalv10014366m.g, Thhalv10020884m.g, Thhalv10017779m.g, Thhalv10026943m.g, Thhalv10003475m.g, Thhalv10002830m.g, Thhalv10024229m.g,
Thhalv10027808m.g, Thhalv10012748m.g, Thhalv10023817m.g, Thhalv10015299m.g, Thhalv10025589m.g, Thhalv10011539m.g, Thhalv10006401m.g, Thhalv10018846m.g, Thhalv10014802m.g, Thhalv10018923m.g, Thhalv10014596m.g, Thhalv10004972m.g, Thhalv10002760m.g, Thhalv10018942m.g, Thhalv10011899m.g, Thhalv10021620m.g, Thhalv10028695m.g, Thhalv10011741m.g, Thhalv10007614m.g, Thhalv10026995m.g, Thhalv10011932m.g, Thhalv10009999m.g, Thhalv10019945m.g, Thhalv10000614m.g, Thhalv10022988m.g,
Thhalv10025222m.g, Thhalv10017069m.g, Thhalv10001430m.g, Thhalv10020702m.g, Thhalv10019604m.g, Thhalv10010233m.g, Thhalv10005757m.g, Thhalv10016164m.g, Thhalv10018605m.g, Thhalv10020554m.g, Thhalv10009796m.g, Thhalv10023612m.g, Thhalv10021705m.g, Thhalv10005376m.g, Thhalv10012496m.g, Thhalv10021540m.g, Thhalv10016759m.g, Thhalv10000996m.g, Thhalv10025365m.g, Thhalv10020978m.g, Thhalv10025863m.g, Thhalv10024051m.g, Thhalv10002746m.g, Thhalv10012750m.g, Thhalv10021419m.g,
Thhalv10009114m.g, Thhalv10029227m.g, Thhalv10016145m.g, Thhalv10016427m.g, Thhalv10026912m.g, Thhalv10027902m.g, Thhalv10002583m.g, Thhalv10004970m.g, Thhalv10014325m.g, Thhalv10008627m.g, Thhalv10023371m.g, Thhalv10022718m.g, Thhalv10023055m.g, Thhalv10013498m.g, Thhalv10012729m.g, Thhalv10005038m.g, Thhalv10019325m.g, Thhalv10027007m.g, Thhalv10018804m.g, Thhalv10000648m.g, Thhalv10023643m.g, Thhalv10029391m.g, Thhalv10023139m.g, Thhalv10027283m.g, Thhalv10005392m.g,
Thhalv10027613m.g, Thhalv10014973m.g, Thhalv10011360m.g, Thhalv10009577m.g, Thhalv10023237m.g, Thhalv10005906m.g, Thhalv10010551m.g, Thhalv10027517m.g, Thhalv10001939m.g, Thhalv10015011m.g, Thhalv10024128m.g, Thhalv10013238m.g, Thhalv10023978m.g, Thhalv10027083m.g, Thhalv10028820m.g, Thhalv10020718m.g, Thhalv10003348m.g, Thhalv10002924m.g, Thhalv10027659m.g, Thhalv10013447m.g, Thhalv10015532m.g, Thhalv10008754m.g, Thhalv10023657m.g, Thhalv10017275m.g, Thhalv10028392m.g,
Thhalv10027338m.g, Thhalv10022078m.g, Thhalv10023947m.g, Thhalv10021541m.g, Thhalv10006465m.g, Thhalv10017283m.g, Thhalv10005839m.g, Thhalv10024401m.g, Thhalv10027298m.g, Thhalv10021520m.g, Thhalv10018353m.g, Thhalv10001485m.g, Thhalv10006948m.g, Thhalv10028546m.g, Thhalv10009412m.g, Thhalv10013687m.g, Thhalv10010328m.g, Thhalv10029429m.g, Thhalv10025973m.g, Thhalv10010465m.g, Thhalv10003450m.g, Thhalv10003072m.g, Thhalv10014347m.g, Thhalv10026278m.g, Thhalv10005762m.g,
Thhalv10004333m.g, Thhalv10028471m.g, Thhalv10020904m.g, Thhalv10025488m.g, Thhalv10027277m.g, Thhalv10023894m.g, Thhalv10003630m.g, Thhalv10001785m.g, Thhalv10018870m.g, Thhalv10024992m.g, Thhalv10026001m.g, Thhalv10009357m.g, Thhalv10003376m.g, Thhalv10018797m.g, Thhalv10023218m.g, Thhalv10003025m.g, Thhalv10001542m.g, Thhalv10015586m.g, Thhalv10017203m.g, Thhalv10017747m.g, Thhalv10006430m.g, Thhalv10019606m.g, Thhalv10029488m.g, Thhalv10016159m.g, Thhalv10015674m.g,
Thhalv10007808m.g, Thhalv10024961m.g, Thhalv10015771m.g, Thhalv10022621m.g, Thhalv10022114m.g, Thhalv10013519m.g, Thhalv10009832m.g, Thhalv10026205m.g, Thhalv10002706m.g, Thhalv10014797m.g, Thhalv10000202m.g, Thhalv10004411m.g, Thhalv10019941m.g, Thhalv10020631m.g, Thhalv10019508m.g, Thhalv10003883m.g, Thhalv10016262m.g, Thhalv10011363m.g, Thhalv10002909m.g, Thhalv10011997m.g, Thhalv10026230m.g, Thhalv10020503m.g, Thhalv10028117m.g, Thhalv10028185m.g, Thhalv10009561m.g,
Thhalv10026517m.g, Thhalv10019635m.g, Thhalv10013208m.g, Thhalv10007318m.g, Thhalv10004783m.g, Thhalv10008624m.g, Thhalv10011234m.g, Thhalv10021296m.g, Thhalv10001024m.g, Thhalv10021098m.g, Thhalv10005002m.g, Thhalv10017386m.g, Thhalv10003677m.g, Thhalv10007620m.g, Thhalv10008734m.g, Thhalv10012419m.g, Thhalv10015103m.g, Thhalv10015933m.g, Thhalv10014571m.g, Thhalv10007573m.g, Thhalv10026027m.g, Thhalv10002184m.g, Thhalv10012328m.g, Thhalv10014226m.g, Thhalv10010475m.g,
Thhalv10005834m.g, Thhalv10016987m.g, Thhalv10017141m.g, Thhalv10015817m.g, Thhalv10005817m.g, Thhalv10011884m.g, Thhalv10013645m.g, Thhalv10014614m.g, Thhalv10006411m.g, Thhalv10021028m.g, Thhalv10000112m.g, Thhalv10025539m.g, Thhalv10015352m.g, Thhalv10008492m.g, Thhalv10026747m.g, Thhalv10013722m.g, Thhalv10014510m.g, Thhalv10012993m.g, Thhalv10003864m.g, Thhalv10014740m.g, Thhalv10016723m.g, Thhalv10022974m.g, Thhalv10028013m.g, Thhalv10008786m.g, Thhalv10020911m.g,
Thhalv10015073m.g, Thhalv10006926m.g, Thhalv10002641m.g, Thhalv10007305m.g, Thhalv10005949m.g, Thhalv10002128m.g, Thhalv10028915m.g, Thhalv10011696m.g, Thhalv10029150m.g, Thhalv10015001m.g, Thhalv10026512m.g, Thhalv10028576m.g, Thhalv10027076m.g, Thhalv10008837m.g, Thhalv10024621m.g, Thhalv10014393m.g, Thhalv10003218m.g, Thhalv10004778m.g, Thhalv10004614m.g, Thhalv10026514m.g, Thhalv10006223m.g, Thhalv10012613m.g, Thhalv10007309m.g, Thhalv10007673m.g, Thhalv10002493m.g,
Thhalv10007099m.g, Thhalv10001570m.g, Thhalv10022107m.g, Thhalv10022481m.g, Thhalv10011239m.g, Thhalv10023694m.g, Thhalv10016267m.g, Thhalv10009570m.g, Thhalv10002067m.g, Thhalv10016012m.g, Thhalv10002535m.g, Thhalv10006868m.g
